MapMan bin: Lipid metabolism > glycerolipid biosynthesis > phosphatidylethanolamine > mitochondrial phosphatidylserine decarboxylation pathway > membrane juxtaposition-dependent route > MICOS complex
Species: Salvia bowleyana
Database: MapMan bin assignment (PLAZA 5.0)
Identifier: 5.2.4.3.2.1
Parent bin: Lipid metabolism > glycerolipid biosynthesis > phosphatidylethanolamine > mitochondrial phosphatidylserine decarboxylation pathway > membrane juxtaposition-dependent route
Child terms with annotated genes: Lipid metabolism > glycerolipid biosynthesis > phosphatidylethanolamine > mitochondrial phosphatidylserine decarboxylation pathway > membrane juxtaposition-dependent route > MICOS complex > component Mic10 (6); Lipid metabolism > glycerolipid biosynthesis > phosphatidylethanolamine > mitochondrial phosphatidylserine decarboxylation pathway > membrane juxtaposition-dependent route > MICOS complex > component DGS1 (1)

Lipid metabolism > glycerolipid biosynthesis > phosphatidylethanolamine > mitochondrial phosphatidylserine decarboxylation pathway > membrane juxtaposition-dependent route > MICOS complex > component Mic10 (6):
- SalBow1G4736
- SalBow7G4145
- SalBow1G5773
- SalBow7G3147
- SalBow5G3518
- SalBow8G4375

Lipid metabolism > glycerolipid biosynthesis > phosphatidylethanolamine > mitochondrial phosphatidylserine decarboxylation pathway > membrane juxtaposition-dependent route > MICOS complex > component DGS1 (1):
- SalBow3G4478
